Amino acids and related molecules in Ancylobacter rudongensis CGMCC 1 1761
Subsystem of EMBL GEMs Ancylobacter rudongensis CGMCC 1 1761, a genome-scale metabolic model of Ancylobacter rudongensis CGMCC 1 1761. It holds 5 reactions and 4 genes.
The model file names no subsystems; reactions are grouped by the subsystem or pathway that their identifiers have in BiGG, VMH, KEGG or MetaCyc, so a group may be only a fragment of its pathway.

- (R)-2,3-Dihydroxy-3-methylpentanoate → H2O + R 2 Oxo 3 methylpentanoate in the cytosol. Dihydroxy acid dehydratase  2 3 dihydroxy 3 methylpentanoate, encoded by WP_091436837.1.
- H2O + L-Isoleucine + NAD+ ⇌ H+ + NADH + Ammonium + R 2 Oxo 3 methylpentanoate in the cytosol. Isoleucine dehydrogenase (EC 1.4.1.20, 1.4.1.9), no gene assigned.
- L-Glutamate + 3-(Imidazol-4-yl)-2-oxopropyl phosphate → 2-Oxoglutarate + H+ + L-Histidinol phosphate in the cytosol. Histidinol phosphate transaminase (EC 2.6.1.9), encoded by WP_091440018.1 or WP_091442245.1.
- Carbamoyl phosphate + L Ornithine ⇌ L-Citrulline + H+ + Phosphate in the cytosol. Ornithine carbamoyltransferase (EC 2.1.3.3), encoded by WP_091438449.1.
- H2O + S-Ribosyl-L-homocysteine → L-Homocysteine + D-Ribose in the cytosol. 5 deoxyribos 5 ylhomocysteinase (EC 4.4.1.21), no gene assigned.